NAD(+) biosynthesis in Sediminibacillus halophilus

Class: Cofactor biosynthesis. Proteins placed by automatic annotation (unreviewed entries).

Sub-pathway: iminoaspartate from L-aspartate (oxidase route)
Step 1 of 1: L-aspartate oxidase (EC 1.4.3.16). Genes: SAMN05216244_0037 (A0A1G9YPR2)
  L-aspartate + O2 = iminosuccinate + H2O2 [RHEA:25876]

Sub-pathway: nicotinate D-ribonucleotide from nicotinate
Step 1 of 1: nicotinate phosphoribosyltransferase (EC 6.3.4.21); nicotinate-nucleotide diphosphorylase (carboxylating) (EC 2.4.2.19). Genes: SAMN05216244_4040 (A0A1G9Y407)
  5-phospho-alpha-D-ribose 1-diphosphate + nicotinate + ATP + H2O = nicotinate beta-D-ribonucleotide + ADP + phosphate + diphosphate [RHEA:36163]
  nicotinate beta-D-ribonucleotide + CO2 + diphosphate = quinolinate + 5-phospho-alpha-D-ribose 1-diphosphate + 2 H(+) [RHEA:12733]

Sub-pathway: quinolinate from L-kynurenine
Step 2 of 3: kynureninase (EC 3.7.1.3). Genes: kynU (SAMN05216244_0923, A0A1G9NCN5)
  L-kynurenine + H2O = anthranilate + L-alanine + H(+) [RHEA:16813]
  3-hydroxy-L-kynurenine + H2O = 3-hydroxyanthranilate + L-alanine + H(+) [RHEA:25143]

Sub-pathway: quinolinate from iminoaspartate
Step 1 of 1: quinolinate synthase (EC 2.5.1.72). Genes: nadA (SAMN05216244_0035, A0A1G9YPU7)
  iminosuccinate + dihydroxyacetone phosphate = quinolinate + phosphate + 2 H2O + H(+) [RHEA:25888]

Sub-pathway: nicotinate D-ribonucleotide from quinolinate
Step 1 of 1: nicotinate-nucleotide diphosphorylase (carboxylating) (EC 2.4.2.19). Genes: SAMN05216244_0036 (A0A1G9YPN5)
  nicotinate beta-D-ribonucleotide + CO2 + diphosphate = quinolinate + 5-phospho-alpha-D-ribose 1-diphosphate + 2 H(+) [RHEA:12733]

Sub-pathway: deamido-NAD(+) from nicotinate D-ribonucleotide
Step 1 of 1: nicotinate-nucleotide adenylyltransferase (EC 2.7.7.18). Genes: nadD (SAMN05216244_3984, A0A1G9XVH3)
  nicotinate beta-D-ribonucleotide + ATP + H(+) = deamido-NAD(+) + diphosphate [RHEA:22860]

Sub-pathway: NAD(+) from deamido-NAD(+) (ammonia route)
Step 1 of 1: NAD(+) synthase (EC 6.3.1.5). Genes: nadE (SAMN05216244_3925, A0A1G9XQM0)
  deamido-NAD(+) + NH4(+) + ATP = AMP + diphosphate + NAD(+) + H(+) [RHEA:21188]
